Pathway: Galactose metabolism - Haemophilus parahaemolyticus
KEGG pathway hpaa00052
Organism: Haemophilus parahaemolyticus (Prokaryotes > Bacteria > other Gammaproteobacteria > Haemophilus)
Genes are placed on KEGG's reference pathway by orthology. The organism may not use every step.
Class: Metabolism > Carbohydrate metabolism

## Galactose degradation, Leloir pathway, galactose => alpha-D-glucose-1P (module M00632, complete in this genome)
Step 1: D-Galactose <=> alpha-D-Galactose (R10619, EC 5.1.3.3). Catalysed by aldose 1-epimerase: E5Q53_08940.
Step 2: alpha-D-Galactose => alpha-D-Galactose 1-phosphate. ATP + alpha-D-Galactose <=> ADP + alpha-D-Galactose 1-phosphate (R01092, EC 2.7.1.6). Catalysed by galactokinase: galK (E5Q53_08945).
Step 3: alpha-D-Galactose 1-phosphate + UDP-glucose <=> UDP-alpha-D-galactose + D-Glucose 1-phosphate. UDP-glucose + alpha-D-Galactose 1-phosphate <=> D-Glucose 1-phosphate + UDP-alpha-D-galactose (R00955, EC 2.7.7.12). Catalysed by UDPglucose--hexose-1-phosphate uridylyltransferase: galT (E5Q53_08950).
Step 4: UDP-alpha-D-galactose <=> UDP-glucose. UDP-glucose <=> UDP-alpha-D-galactose (R00291, EC 5.1.3.2). Catalysed by UDP-glucose 4-epimerase: galE (E5Q53_08455).

## Further reactions
D-Tagatose 6-phosphate <=> D-Tagatose 1,6-bisphosphate. D-Tagatose 6-phosphate + ATP <=> D-Tagatose 1,6-bisphosphate + ADP (R03236, EC 2.7.1.11). Catalysed by 6-phosphofructokinase 1: pfkA (E5Q53_08480).
D-Tagatose 6-phosphate <=> D-Tagatose 1,6-bisphosphate. CTP + D-Tagatose 6-phosphate <=> CDP + D-Tagatose 1,6-bisphosphate (R03237, EC 2.7.1.11). Catalysed by 6-phosphofructokinase 1: pfkA.
D-Tagatose 6-phosphate <=> D-Tagatose 1,6-bisphosphate. UTP + D-Tagatose 6-phosphate <=> UDP + D-Tagatose 1,6-bisphosphate (R03238, EC 2.7.1.11). Catalysed by 6-phosphofructokinase 1: pfkA.
D-Tagatose 6-phosphate <=> D-Tagatose 1,6-bisphosphate. ITP + D-Tagatose 6-phosphate <=> IDP + D-Tagatose 1,6-bisphosphate (R03239, EC 2.7.1.11). Catalysed by 6-phosphofructokinase 1: pfkA.
Sucrose => D-Glucose + D-Fructose. Sucrose + H2O <=> D-Fructose + D-Glucose (R00801, EC 3.2.1.26). Catalysed by beta-fructofuranosidase: E5Q53_04630.
Raffinose => Melibiose. Raffinose + H2O <=> Melibiose + D-Fructose (R02410, EC 3.2.1.26). Catalysed by beta-fructofuranosidase: E5Q53_04630.
Stachyose => D-Gal alpha 1->6D-Gal alpha 1->6D-Glucose. Stachyose + H2O <=> D-Gal alpha 1->6D-Gal alpha 1->6D-Glucose + D-Fructose (R03635, EC 3.2.1.26). Catalysed by beta-fructofuranosidase: E5Q53_04630.
D-Glucose 1-phosphate <=> UDP-glucose. UTP + D-Glucose 1-phosphate <=> Diphosphate + UDP-glucose (R00289, EC 2.7.7.9). Catalysed by UTP--glucose-1-phosphate uridylyltransferase: galU (E5Q53_01680).

## Modules complete in this genome
Galactose degradation, Leloir pathway, galactose => alpha-D-glucose-1P (M00632)
UDP-Gal biosynthesis, Gal => UDP-Gal (M00554)
